A KEGG organism pathway
Organism: Helicovermis profundi (Prokaryotes > Bacteria > Clostridia > Helicovermis)
Projected from a reference pathway through KEGG orthologs, so not all of it need apply to this organism.

[Reaction sequence 1]
(1) Pyruvate => (S)-2-Acetolactate. (S)-2-Acetolactate + CO2 <=> 2 Pyruvate (R00226, EC 2.2.1.6). Catalysed by acetolactate synthase I/II/III large subunit: ilvB (HLPR_06090), HLPR_06500; acetolactate synthase I/III small subunit: ilvN (HLPR_06490).
(2) (S)-2-Acetolactate <=> 3-Hydroxy-3-methyl-2-oxobutanoic acid (R05071, EC 1.1.1.86). Catalysed by ketol-acid reductoisomerase: ilvC (HLPR_06070).
(3) 3-Hydroxy-3-methyl-2-oxobutanoic acid <=> (R)-2,3-Dihydroxy-3-methylbutanoate. (R)-2,3-Dihydroxy-3-methylbutanoate + NADP+ <=> 3-Hydroxy-3-methyl-2-oxobutanoic acid + NADPH + H+ (R04440, EC 1.1.1.86). Catalysed by ketol-acid reductoisomerase: ilvC.
  Alternative to steps 2-3: (S)-2-Acetolactate => (R)-2,3-Dihydroxy-3-methylbutanoate. (R)-2,3-Dihydroxy-3-methylbutanoate + NADP+ <=> (S)-2-Acetolactate + NADPH + H+ (R04439, EC 1.1.1.86). Catalysed by ketol-acid reductoisomerase: ilvC.
(4) (R)-2,3-Dihydroxy-3-methylbutanoate => 3-Methyl-2-oxobutanoic acid. (R)-2,3-Dihydroxy-3-methylbutanoate <=> 3-Methyl-2-oxobutanoic acid + H2O (R04441, EC 4.2.1.9). Catalysed by dihydroxy-acid dehydratase: ilvD (HLPR_06080).
(5) 3-Methyl-2-oxobutanoic acid => L-Valine. L-Valine + 2-Oxoglutarate <=> 3-Methyl-2-oxobutanoic acid + L-Glutamate (R01214, EC 2.6.1.42). Catalysed by branched-chain amino acid aminotransferase: HLPR_06520, ilvE (HLPR_09260).
(6) New starting compound: 2-Oxobutanoate => (S)-2-Aceto-2-hydroxybutanoate. Pyruvate + 2-Oxobutanoate <=> (S)-2-Aceto-2-hydroxybutanoate + CO2 (R08648, EC 2.2.1.6). Catalysed by acetolactate synthase I/II/III large subunit: ilvB, HLPR_06500; acetolactate synthase I/III small subunit: ilvN.
(7) (S)-2-Aceto-2-hydroxybutanoate <=> (R)-3-Hydroxy-3-methyl-2-oxopentanoate (R05069, EC 1.1.1.86). Catalysed by ketol-acid reductoisomerase: ilvC.
(8) (R)-3-Hydroxy-3-methyl-2-oxopentanoate <=> (R)-2,3-Dihydroxy-3-methylpentanoate. (R)-2,3-Dihydroxy-3-methylpentanoate + NADP+ <=> (R)-3-Hydroxy-3-methyl-2-oxopentanoate + NADPH + H+ (R05068, EC 1.1.1.86). Catalysed by ketol-acid reductoisomerase: ilvC.
(9) (R)-2,3-Dihydroxy-3-methylpentanoate => (S)-3-Methyl-2-oxopentanoic acid. (R)-2,3-Dihydroxy-3-methylpentanoate <=> (S)-3-Methyl-2-oxopentanoic acid + H2O (R05070, EC 4.2.1.9). Catalysed by dihydroxy-acid dehydratase: ilvD.
(10) (S)-3-Methyl-2-oxopentanoic acid => L-Isoleucine. L-Isoleucine + 2-Oxoglutarate <=> (S)-3-Methyl-2-oxopentanoic acid + L-Glutamate (R02199, EC 2.6.1.42). Catalysed by branched-chain amino acid aminotransferase: HLPR_06520, ilvE.

[Reaction sequence 2]
(1) 3-Methyl-2-oxobutanoic acid + Acetyl-CoA => alpha-Isopropylmalate. alpha-Isopropylmalate + CoA <=> Acetyl-CoA + 3-Methyl-2-oxobutanoic acid + H2O (R01213, EC 2.3.3.13). Catalysed by 2-isopropylmalate synthase: HLPR_19040.
(2) alpha-Isopropylmalate <=> (2R,3S)-3-Isopropylmalate. alpha-Isopropylmalate <=> 2-Isopropylmaleate + H2O (R03968, EC 4.2.1.33). Catalysed by 3-isopropylmalate/(R)-2-methylmalate dehydratase small subunit: leuD (HLPR_16080). Then: (2R,3S)-3-Isopropylmalate <=> 2-Isopropylmaleate + H2O (R04001, EC 4.2.1.33). Catalysed by 3-isopropylmalate/(R)-2-methylmalate dehydratase small subunit: leuD.
(3) (2R,3S)-3-Isopropylmalate => 4-Methyl-2-oxopentanoate. (2R,3S)-3-Isopropylmalate + NAD+ <=> (2S)-2-Isopropyl-3-oxosuccinate + NADH + H+ (R04426, EC 1.1.1.85). Catalysed by 3-isopropylmalate dehydrogenase: leuB (HLPR_16070). Then: 4-Methyl-2-oxopentanoate + CO2 <=> (2S)-2-Isopropyl-3-oxosuccinate (R01652). Non-enzymatic.

[Further reactions]
  L-Threonine => 2-Oxobutanoate. L-Threonine <=> 2-Oxobutanoate + Ammonia (R00996, EC 4.3.1.19). Catalysed by threonine dehydratase: HLPR_03280, ilvA (HLPR_19640).
  (R)-2-Methylmalate => 2-Methylmaleate. (R)-2-Methylmalate <=> 2-Methylmaleate + H2O (R03896, EC 4.2.1.35). Catalysed by 3-isopropylmalate/(R)-2-methylmalate dehydratase small subunit: leuD.
  2-Methylmaleate => D-erythro-3-Methylmalate. 2-Methylmaleate + H2O <=> D-erythro-3-Methylmalate (R03898, EC 4.2.1.35). Catalysed by 3-isopropylmalate/(R)-2-methylmalate dehydratase small subunit: leuD.
  D-erythro-3-Methylmalate => 2-Oxobutanoate. 2-Oxobutanoate + CO2 + NADH + H+ <=> D-erythro-3-Methylmalate + NAD+ (R00994, EC 1.1.1.85). Catalysed by 3-isopropylmalate dehydrogenase: leuB.
  L-Leucine <=> 4-Methyl-2-oxopentanoate. L-Leucine + 2-Oxoglutarate <=> 4-Methyl-2-oxopentanoate + L-Glutamate (R01090, EC 2.6.1.42). Catalysed by branched-chain amino acid aminotransferase: HLPR_06520, ilvE.

The pathway described above: Valine, leucine and isoleucine biosynthesis - Helicovermis profundi
KEGG pathway hprf00290
Class: Metabolism > Amino acid metabolism

[Modules complete in this genome]
  Valine/isoleucine biosynthesis, pyruvate => valine / 2-oxobutanoate => isoleucine (M00019)
  Isoleucine biosynthesis, threonine => 2-oxobutanoate => isoleucine (M00570)
